A KEGG organism pathway
Organism: Molossus molossus (Pallas's mastiff bat) (Eukaryotes > Animals > Mammals > Chiroptera)
Genes are placed on KEGG's reference pathway by orthology. The organism may not use every step.

## Genes
* XRCC6 (118623573): X-ray repair cross-complementing protein 6 isoform X1 [K10884]
* XRCC5 (118625492): X-ray repair cross-complementing protein 5 isoform X1 [K10885]
* DCLRE1C (118643228): protein artemis isoform X1 [K10887; EC 3.1.-.-]
* PRKDC (118631854): DNA-dependent protein kinase catalytic subunit [K06642; EC 2.7.11.1]
* POLL (118632149): DNA polymerase lambda [K03512; EC 2.7.7.7, 4.2.99.-]
* POLM (118620082): DNA-directed DNA/RNA polymerase mu [K03513; EC 2.7.7.7]
* DNTT (118632487): DNA nucleotidylexotransferase [K00977; EC 2.7.7.31]
* LIG4 (118622670): DNA ligase 4 [K10777; EC 6.5.1.1]
* XRCC4 (118641713): DNA repair protein XRCC4 isoform X1 [K10886]
* NHEJ1 (118625672): non-homologous end-joining factor 1 [K10980]
* RAD50 (118643569): DNA repair protein RAD50 isoform X1 [K10866; EC 3.6.-.-]
* MRE11 (118628459): double-strand break repair protein MRE11 isoform X1 [K10865]
* FEN1 (118627982): flap endonuclease 1 [K04799; EC 3.1.-.-]

The pathway described above: Non-homologous end-joining - Molossus molossus (Pallas's mastiff bat)
KEGG pathway mmf03450
Class: Genetic Information Processing > Replication and repair
